# Selenocompound metabolism - Alloactinosynnema sp. L-07
KEGG pathway alo00450
Organism: Alloactinosynnema sp. L-07 (Prokaryotes > Bacteria > Actinomycetota > Alloactinosynnema)
Projected from a reference pathway through KEGG orthologs, so not all of it need apply to this organism.
Class: Metabolism > Metabolism of other amino acids

Reactions:
  L-Selenocysteine => L-Alanine + Hydrogen selenide. L-Selenocysteine + Reduced acceptor <=> Hydrogen selenide + L-Alanine + Acceptor (R03599, EC 4.4.1.16). Catalysed by cysteine desulfurase / selenocysteine lyase: CRK56356, CRK58216, CRK58837.
  Selenate => Adenylyl selenate. ATP + Selenate <=> Diphosphate + Adenylyl selenate (R04929, EC 2.7.7.4). Catalysed by sulfate adenylyltransferase subunit 1: CRK55537; sulfate adenylyltransferase subunit 2: CRK55538.
  Se-Methyl-L-selenocysteine => Methaneselenol. Se-Methyl-L-selenocysteine + H2O <=> Pyruvate + Ammonia + Methaneselenol (R09366, EC 4.4.1.1). Catalysed by cystathionine gamma-lyase: CRK58726.
  L-Selenocysteine => L-Selenocystathionine. O-Phosphorylhomoserine + L-Selenocysteine <=> L-Selenocystathionine + Orthophosphate (R04944, EC 2.5.1.48). Catalysed by cystathionine gamma-synthase: CRK61568.
  Selenohomocysteine => L-Selenomethionine. Selenohomocysteine + 5-Methyltetrahydropteroyltri-L-glutamate <=> L-Selenomethionine + Tetrahydropteroyltri-L-glutamate (R09365, EC 2.1.1.13). Catalysed by 5-methyltetrahydrofolate--homocysteine methyltransferase: CRK56406, CRK56656.
  L-Selenomethionine => Methaneselenol. L-Selenomethionine + H2O <=> Methaneselenol + Ammonia + 2-Oxobutanoate (R04770, EC 4.4.1.1, 4.4.1.11). Catalysed by cystathionine gamma-lyase: CRK58726; methionine-gamma-lyase: CRK59531.
  L-Selenomethionine => Selenomethionyl-tRNA(Met). ATP + L-Selenomethionine + tRNA(Met) <=> AMP + Diphosphate + Selenomethionyl-tRNA(Met) (R04773, EC 6.1.1.10). Catalysed by methionyl-tRNA synthetase: CRK61481, CRK62028.
  L-Selenocysteine => L-Selenocystathionine. O-Succinyl-L-homoserine + L-Selenocysteine <=> L-Selenocystathionine + Succinate (R04946, EC 2.5.1.48). Catalysed by cystathionine gamma-synthase: CRK61568.
  Selenite => Hydrogen selenide. Hydrogen selenide + 3 NADP+ + 3 H2O <=> Selenite + 3 NADPH + 5 H+ (R03596, EC 1.8.1.9). Catalysed by thioredoxin reductase (NADPH): CRK56786, CRK60697.
  Methylselenic acid => Methaneselenol. 2 NADPH + 2 H+ + Methylselenic acid <=> 2 NADP+ + 2 H2O + Methaneselenol (R09372, EC 1.8.1.9). Catalysed by thioredoxin reductase (NADPH): CRK56786, CRK60697.
